EMBL GEMs Hydrogenimonas thermophila EP1 55 1, a genome-scale metabolic model of Hydrogenimonas thermophila EP1 55 1: subsystems with one or two reactions
The model file names no subsystems; reactions are grouped by the subsystem or pathway that their identifiers have in BiGG, VMH, KEGG or MetaCyc, so a group may be only a fragment of its pathway.

PHAs Metabolism
1. 3 Hydroxyacyl ACPCoA Transacylase (3HAACOAT140)
   (R)-3-Hydroxytetradecanoyl-[acyl-carrier protein] + CoA <=> Acyl carrier protein + (R)-3-hydroxytetradecanoyl-coa  (cytosol)
2. 3R  3 Hydroxyacyl CoANADP oxidoreductase (RHACOAR140), EC 1.1.1.36
   3-Oxotetradecanoyl-CoA + H+ + NADPH <=> NADP+ + (R)-3-hydroxytetradecanoyl-coa  (cytosol)

Nucleotides
1. Adenylate kinase (d form) (ADKd)
   DAMP + DATP <=> 2 DADP  (cytosol)
2. Sulfate adenylyltransferase (SADT), EC 2.7.7.4
   ATP + H+ + Sulfate => Adenosine 5'-phosphosulfate + Diphosphate  (cytosol)
   Genes: WP_092909927.1 or (WP_092912272.1 and WP_092912273.1)

Thiamine metabolism
1. 4 amino 5 hydroxymethyl 2 methylpyrimidine synthetase (AHMMPS)
   5-amino-1-(5-phospho-D-ribosyl)imidazole + 2 H+ => 4-Amino-5-hydroxymethyl-2-methylpyrimidine + Glycolaldehyde + Phosphate  (cytosol)
   Genes: WP_092909962.1

IMP Biosynthesis
1. Phosphoribosylaminoimidazole carboxylase (AIRCr), EC 4.1.1.21
   5-amino-1-(5-phospho-D-ribosyl)imidazole + CO2 <=> 5-amino-1-(5-phospho-D-ribosyl)imidazole-4-carboxylate + H+  (cytosol)
   Genes: WP_092913276.1

Glycerolipid metabolism
1. Alcohol dehydrogenase  glycerol  NADP (ALCD19y), EC 1.1.1.72
   D-Glyceraldehyde + H+ + NADPH => Glycerol + NADP+  (cytosol)
   Genes: WP_092913194.1
2. D-Glyceraldehyde dehydrogenase (GLYALDDr), EC 1.2.1.3
   D-Glyceraldehyde + H2O + NAD+ => (R)-Glycerate + 2 H+ + NADH  (cytosol)
   Genes: WP_092913035.1

1 2 Propanediol Catabolism
1. Alcohol dehydrogenase Propanal (ALCD3ir), EC 1.1.1.202
   H+ + NADH + Propanal <=> NAD+ + 1-Propanol  (cytosol)
2. Methylmalonate-semialdehyde dehydrogenase (propanol) (MMSAD2), EC 1.2.1.87
   CoA + NAD+ + Propanal <=> H+ + NADH + Propanoyl-CoA  (cytosol)

Redox Metabolism
1. Aldehyde dehydrogenase  formaldehyde  NAD (ALDD1), EC 1.2.1.46
   Formaldehyde + H2O + NAD+ => Formate + 2 H+ + NADH  (cytosol)
   Genes: WP_092913035.1

Carbohydrates and related molecules
1. Aldehyde dehydrogenase  propanal  NAD (ALDD3)
   H2O + NAD+ + Propanal => 2 H+ + NADH + Propionate (n-C3:0)  (cytosol)
   Genes: WP_092913035.1

Phenylalanine, tyrosine and tryptophan biosynthesis
1. Anthranilate synthase 2 (ANS2), EC 4.1.3.27
   Chorismate + Ammonium => Anthranilate + H+ + H2O + Pyruvate  (cytosol)
   Genes: WP_092911212.1 and WP_092913940.1

Respiratory chain
1. BC10 new (BC10_new)
   2 H+ [cytosol] + 2 Ferricytochrome c-553 [cytosol] + Menaquinol 6 [cytosol] => 4 H+ [extracellular space] + Menaquinone 6 [cytosol] + 2 Ferrocytochrome c-553 [cytosol]
   Genes: WP_092911133.1 and WP_092912814.1 and WP_092912816.1 and WP_092912817.1
2. HYDA1
   2 H+ [cytosol] + H2 [extracellular space] + Menaquinone 6 [cytosol] => 2 H+ [extracellular space] + Menaquinol 6 [cytosol]
   Genes: WP_092910582.1 and WP_092910585.1 and WP_092910588.1 and WP_092910656.1

Starch and sucrose metabolism
1. Beta-glucoside kinase (BGLK)
   ATP + H2O + Cellobiose => ADP + D-Glucose 6-phosphate + D-Glucose + H+  (cytosol)

Fatty acid synthesis
1. C180SN
   Acetoacetyl-ACP + 23 H+ + 7 Malonyl-[acyl-carrier protein] + 16 NADPH => 7 Acyl carrier protein + 7 CO2 + 8 H2O + 16 NADP+ + Octadecanoyl-ACP (n-C18:0ACP)  (cytosol)
   Genes: WP_092910878.1 and WP_092911506.1 and WP_092911509.1 and WP_092912181.1

ROS Detoxification
1. CCP, EC 1.11.1.5
   2 H+ + Hydrogen peroxide + 2 Ferrocytochrome c-553 => 2 H2O + 2 Ferricytochrome c-553  (cytosol)
   Genes: WP_092912538.1

Glycerolipid Synthesis
1. CDAPPA HP (CDAPPA_HP), EC 3.6.1.26
   H2O + CDP-Diacylglycerol Hp specific => CMP + 2 H+ + Phosphatidic acid Hp specific  (cytosol)
2. DASYN HP (DASYN_HP), EC 2.7.7.41
   CTP + H+ + Phosphatidic acid Hp specific <=> Diphosphate + CDP-Diacylglycerol Hp specific  (cytosol)
   Genes: WP_092911757.1

Secondary transporters
1. Chorismate transport inout via proton symport (CHORt2)
   H+ [extracellular space] + Chorismate [extracellular space] <=> Chorismate [cytosol] + H+ [cytosol]

Nucleotide Metabolism
1. CMP deaminase (CMPDAi), EC 3.5.4.12
   CMP + H+ + H2O => Ammonium + UMP  (cytosol)
2. CTP synthase  NH3 (CTPS1), EC 6.3.4.2
   ATP + Ammonium + UTP => ADP + CTP + 2 H+ + Phosphate  (cytosol)
   Genes: WP_092910565.1

Glycine, serine and threonine metabolism
1. L-cysteine (CYS), EC 4.2.1.22
   Hydrogen sulfide + L-Serine => L-Cysteine + H2O  (cytosol)

Pyrimidine metabolism
1. DCTP deaminase (DCTPD2), EC 3.5.4.13
   CTP + H+ + H2O => Ammonium + UTP  (cytosol)
   Genes: WP_092910495.1

UTP/CTP de novo Synthesis
1. DHORD3, EC 1.3.3.1
   (S)-Dihydroorotate + Menaquinone 6 <=> Orotate + Menaquinol 6  (cytosol)
   Genes: WP_092911424.1

Fatty Acid Degradation
1. Fatty acid  CoA ligase  tetradecanoate (FACOAL140)
   ATP + CoA + Tetradecanoate (n-C14:0) => AMP + Diphosphate + Tetradecanoyl-CoA (n-C14:0CoA)  (cytosol)
   Genes: WP_092910529.1 or WP_092913680.1

Wood Ljungadhl Pathway
1. Formate Dehydrogenase(Ferredoxin dependent) (FDH7)
   CO2 + H+ + Ferredoxin (reduced form 4:2) => Formate + Ferredoxin (oxidized form 4:2)  (cytosol)
   Genes: WP_092912989.1

Membrane Metabolism
1. GGLUCT2
   5 L Glutamyl L alanine => L-Alanine + 5-Oxoproline  (cytosol)

Glyoxylate and dicarboxylate metabolism
1. Glycolate oxidase (GLYCTO1), EC 1.1.3.15
   Glycolate + O2 => Glyoxylate + Hydrogen peroxide  (cytosol)
   Genes: WP_092913816.1
2. Glyoxylate oxidase (GLXO1)
   Glyoxylate + H2O + NAD+ => 2 H+ + NADH + Oxalate  (cytosol)
   Genes: WP_092913035.1

Glyoxylate Metabolism
1. Glycerate kinase (GLYCK), EC 2.7.1.31
   ATP + (R)-Glycerate => 3-Phospho-D-glycerate + ADP + H+  (cytosol)

Calvin cycle/Pentose phosphate pathway
1. Glyoxalase I; Ni-dependent (GLYOX_1), EC 4.4.1.5
   (R)-S-Lactoylglutathione <=> Reduced glutathione + Methylglyoxal  (cytosol)

Other Amino Acid Metabolism
1. G glutamyltransferase (GTMLT), EC 2.3.2.2
   L-Alanine + Reduced glutathione => Cys-Gly + 5 L Glutamyl L alanine  (cytosol)

Nitrite metabolism
1. Hydroxylamine reductase (HAMR), EC 1.7.99.1
   2 H+ + NADH + Hydroxylamine => H2O + NAD+ + Ammonium  (cytosol)
   Genes: WP_092913930.1
2. NTRARz
   Nitrate + Reduced thioredoxin => H2O + Nitrite + Oxidized thioredoxin  (cytosol)
   Genes: WP_092912440.1

Butanoate metabolism
1. HCO3 equilibration reaction (HCO3E), EC 4.2.1.1
   CO2 + H2O <=> H+ + Bicarbonate  (cytosol)
   Genes: WP_092911809.1 or WP_092912833.1 (can also be spontaneous)

Fructose and mannose metabolism
1. Mannose 1 phosphate guanylyltransferase (MAN1PT), EC 2.7.7.13
   GTP + H+ + D-Mannose 1-phosphate => GDP-D-mannose + Diphosphate  (cytosol)
   Genes: WP_092912772.1

Polyprenyl Metabolism
1. 2C-methyl-D-erythritol 2,4 cyclodiphosphate dehydratase (MECDPDH)
   2-C-methyl-D-erythritol 2,4-cyclodiphosphate + H+ => 1-hydroxy-2-methyl-2-(E)-butenyl 4-diphosphate + H2O  (cytosol)
   Genes: WP_092913760.1

Membrane bioenergetics
1. NADH dehydrogenase  Menaquinone 7  no proton (NADH4)
   H+ + NADH + Menaquinone 7 => NAD+ + Menaquinol 7  (cytosol)
   Genes: WP_092913223.1 or WP_092913859.1
2. Nitrate reductase (NTR3B)
   2 H+ [cytosol] + Nitrate [cytosol] + Menaquinol 7 [cytosol] => H2O [cytosol] + Nitrite [cytosol] + 2 H+ [extracellular space] + Menaquinone 7 [cytosol]

Biomass and maintenance functions
1. Nucleoside-triphosphatase (ATP) (NTP1), EC 3.6.4.9
   ATP + H2O => ADP + H+ + Phosphate  (cytosol)
   Genes: WP_092911626.1 or WP_092913521.1
2. ATP maintenance requirement (ATPM), EC 3.6.1.15, 3.6.1.3, 3.6.1.5
   ATP + H2O => ADP + H+ + Phosphate  (cytosol)
   Genes: none (spontaneous)

Nitrate Reduction Pathway
1. Nitrite Reductase (hydroxylamine forming) (NTRIR5)
   5 H+ + Nitrite + 2 Ferredoxin (reduced form 4:2) => H2O + 2 Ferredoxin (oxidized form 4:2) + Hydroxylamine  (cytosol)

Glutathione metabolism
1. 5-Oxoproline amidohydrolase (ATP-hydrolysing) (ir) (OPAH), EC 3.5.2.9
   ATP + 2 H2O + 5-Oxoproline => ADP + L-Glutamate + H+ + Phosphate  (cytosol)
   Genes: WP_092913627.1

TCA cycle
1. Pyruvate carboxylase (PC), EC 6.4.1.1
   ATP + Bicarbonate + Pyruvate => ADP + H+ + Oxaloacetate + Phosphate  (cytosol)
   Genes: WP_092912747.1 or (WP_092910938.1 and WP_092912747.1)

Glycolysis
1. PDH2
   CoA + FMN + H+ + Pyruvate => Acetyl-CoA + CO2 + Reduced FMN  (cytosol)
   Genes: WP_092910170.1 and WP_092910172.1 and WP_092910175.1 and WP_092910178.1

Respiration
1. Polyphosphate kinase (PPK2r)
   ATP + Diphosphate => ADP + Inorganic triphosphate  (cytosol)
   Genes: WP_092912325.1
2. Polyphosphate kinase (PPKr)
   ATP + Phosphate => ADP + Diphosphate  (cytosol)
   Genes: WP_092912325.1

Nucleotides and nucleic acids
1. Phosphoribosylformylglycinamidine synthase (PRFGS_1), EC 6.3.5.3
   ATP + N2-Formyl-N1-(5-phospho-D-ribosyl)glycinamide + L-Glutamine + H2O => ADP + 2-(Formamido)-N1-(5-phospho-D-ribosyl)acetamidine + L-Glutamate + 2 H+ + Phosphate  (cytosol)
   Genes: WP_092911681.1 and WP_092912000.1 and WP_092912002.1

Raffinose Metabolism
1. Raffinose hydrolyzing enzyme (RAFH), EC 3.2.1.26
   H2O + Raffinose => D-Fructose + Melibiose  (cytosol)
   Genes: WP_092911451.1

Pentose and glucuronate interconversions
1. RBK Dr (RBK_Dr), EC 2.7.1.16, 2.7.1.47
   ATP + D-Ribulose => ADP + H+ + D-Ribulose 5-phosphate  (cytosol)

Glycogen and sucrose metabolism
1. Sucrose phosphate synthase (SPS), EC 2.4.1.14
   D-Fructose 6-phosphate + UDPglucose => H+ + Sucrose 6-phosphate + UDP  (cytosol)
   Genes: WP_092909785.1

SUCC transport
1. Succinate transport via ABC system (SUCCabc)
   ATP [cytosol] + H2O [cytosol] + Succinate [extracellular space] => ADP [cytosol] + H+ [cytosol] + Phosphate [cytosol] + Succinate [cytosol]
   Genes: WP_092911838.1

Cofactor and Prosthetic Group Metabolism
1. Hydrogen peroxide reductase (thioredoxin) (THIORDXi), EC 1.11.1.16
   Hydrogen peroxide + Reduced thioredoxin => 2 H2O + Oxidized thioredoxin  (cytosol)
   Genes: WP_092911165.1 and WP_092912206.1

Nucleotide interconversion
1. TMDSf, EC 2.1.1.45
   DUMP + Reduced FMN + 5,10-Methylenetetrahydrofolate => DTMP + FMN + 5,6,7,8-Tetrahydrofolate  (cytosol)
   Genes: WP_092910336.1

Aromatic Compounds Degradation, Toluene Pathway
1. Toluene monooxygenase  pWW0 (XMO), EC 1.14.13, 1.14.13.
   H+ + NADH + O2 + Toluene => H2O + NAD+ + Benzyl alcohol  (cytosol)